Organism: Poseidonocella pacifica. Proteins placed by automatic annotation (unreviewed entries).

Sub-pathway: L-alanine and anthranilate from L-kynurenine
Step 1 of 1: kynureninase (EC 3.7.1.3). Genes: kynU (SAMN05421688_0673, A0A1I0VJS8)
  3-hydroxy-L-kynurenine + H2O = 3-hydroxyanthranilate + L-alanine + H(+) [RHEA:25143]
  L-kynurenine + H2O = anthranilate + L-alanine + H(+) [RHEA:16813]

Pathway: L-kynurenine degradation (amino-acid degradation) in Poseidonocella pacifica.
